# Photosynthesis > photophosphorylation > linear electron flow > ferredoxin-NADP reductase (FNR) activity > regulatory protein (LIR1) of FNR activity

Organism: Marchantia polymorpha
Source: MapMan bin assignment (MapMan store resource 538)

Genes assigned to this bin (1):
- mapoly0029s0093

Identifier: 1.1.5.2.3
Parent bin: Photosynthesis > photophosphorylation > linear electron flow > ferredoxin-NADP reductase (FNR) activity
